Organism: Gluconobacter wancherniae NBRC 103581. Proteins placed by automatic annotation (unreviewed entries).

Sub-pathway: glycine from L-serine
Step 1 of 1: glycine hydroxymethyltransferase (EC 2.1.2.1). Genes: glyA2 (GWA01_10480, A0A511AYJ6)
  (6R)-5,10-methylene-5,6,7,8-tetrahydrofolate + glycine + H2O = (6S)-5,6,7,8-tetrahydrofolate + L-serine [RHEA:15481]

Pathway: glycine biosynthesis (amino-acid biosynthesis) in Gluconobacter wancherniae NBRC 103581.
